Methionine biosynthesis in Geitlerinema PCC 7407

Genome GCF_000317045.1 (Cyanobacteriota); 4 of 10 orthologous groups present.

- ThrA, Homoserine dehydrogenase (COG0460; EC 1.1.1.3): GEI7407_RS07020 (WP_015171444.1, 444 aa)
  (1) L-homoserine + NAD(+) = L-aspartate 4-semialdehyde + NADH + H(+). (2) L-homoserine + NADP(+) = L-aspartate 4-semialdehyde + NADPH + H(+)
- MetH1, Methionine synthase I (cobalamin-dependent), methyltransferase domain (COG0646; EC 2.1.1.13): GEI7407_RS04540 (WP_015170952.1, 1199 aa)
  (6S)-5-methyl-5,6,7,8-tetrahydrofolate + L-homocysteine = (6S)-5,6,7,8-tetrahydrofolate + L-methionine
- MetH2, Methionine synthase I, cobalamin-binding domain (COG1410; EC 2.1.1.13): GEI7407_RS04540 (WP_015170952.1, 1199 aa)
  (6S)-5-methyl-5,6,7,8-tetrahydrofolate + L-homocysteine = (6S)-5,6,7,8-tetrahydrofolate + L-methionine
- MetK, S-adenosylmethionine synthetase (COG0192; EC 2.5.1.6): GEI7407_RS05700 (WP_015171186.1, 424 aa)
  L-methionine + ATP + H2O = S-adenosyl-L-methionine + phosphate + diphosphate
Not found in this genome: MetA (COG1897), MetC (COG0626), MET2 (COG2021), MET17 (COG2873), MetE (COG0620), MetK2 (COG1812)
